Sphingolipid metabolism in Salmo salar

Class: Lipid metabolism. Proteins placed by automatic annotation (unreviewed entries).

Member: sphingomyelin phosphodiesterase (EC 3.1.4.12). Genes: smpd3 (A0A1S3KNB9), LOC106573651 (A0A1S3MMB0)
  a sphingomyelin + H2O = phosphocholine + an N-acylsphing-4-enine + H(+) [RHEA:19253]
  an N-(acyl)-sphingosylphosphocholine + H2O = an N-acyl-sphingoid base + phosphocholine + H(+) [RHEA:45300]
  1-O-octadecyl-sn-glycero-3-phosphocholine + H2O = 1-O-octadecyl-sn-glycerol + phosphocholine + H(+) [RHEA:39923]
  a sphingosylphosphocholine + H2O = a sphingoid base + phosphocholine + H(+) [RHEA:45296]
  1-hexadecanoyl-sn-glycero-3-phosphocholine + H2O = 1-hexadecanoyl-sn-glycerol + phosphocholine + H(+) [RHEA:41119]
  N-(hexadecanoyl)-sphing-4-enine-1-phosphocholine + H2O = N-hexadecanoylsphing-4-enine + phosphocholine + H(+) [RHEA:45644]
  N-(tetracosanoyl)-sphing-4-enine-1-phosphocholine + H2O = N-tetracosanoyl-sphing-4-enine + phosphocholine + H(+) [RHEA:45324]
  N-(15Z-tetracosenoyl)sphing-4-enine-1-phosphocholine + H2O = N-(15Z-tetracosenoyl)-sphing-4-enine + phosphocholine + H(+) [RHEA:45320]
Member: ceramidase (EC 3.5.1.23). Genes: LOC106567925 (A0A1S3LR05), LOC106602712 (A0A1S3RGK9), LOC106603557 (A0A1S3RMF4), acer2 (A0A1S3SCT4), acer1 (A0A1S3T5X1)
  an N-acylsphing-4-enine + H2O = sphing-4-enine + a fatty acid [RHEA:20856]
  N-(9Z-octadecenoyl)-sphing-4-enine + H2O = sphing-4-enine + (9Z)-octadecenoate [RHEA:41299]
  an N-acylsphinganine + H2O = sphinganine + a fatty acid [RHEA:33551]
Member. Genes: LASS2 (B5X4H5), LOC106566192 (A0A1S3LFD8), LOC106566664 (A0A1S3LHR7), LOC106568942 (A0A1S3LWQ6), cers2a (A0A1S3M3Q4), LOC106573829 (A0A1S3MNI0), cers6 (A0A1S3NVY0), LOC106583702 (A0A1S3P7V9), LOC106586203 (A0A1S3PLX8), LOC106588189 (A0A1S3PXG3), LOC106613669 (A0A1S3T4X5), LOC106613711 (A0A1S3T557)
  sphinganine + octadecanoyl-CoA = N-(octadecanoyl)-sphinganine + CoA + H(+) [RHEA:36547]
Other members. Genes: sptssa (A0A1S2X4X3), lass2 (A0A1S2X5J9), LOC106580970 (A0A1S3NRJ8), sptssb (A0A1S3SZF9)
